Pyruvate fermentation to lactate in Mycolicibacterium parafortuitum

Class: Fermentation. Proteins placed by automatic annotation (unreviewed entries).

Sub-pathway: (S)-lactate from pyruvate
Step 1 of 1: L-lactate dehydrogenase (EC 1.1.1.27). Genes: MPP7335_01424 (A0A375YEY8)
  (S)-lactate + NAD(+) = pyruvate + NADH + H(+) [RHEA:23444]
